AGORA2 Bacteroides fragilis ERR2230137: Methionine and cysteine metabolism
Organism: Bacteroides fragilis ERR2230137
15 reactions and 19 genes.

1. Adenosylhomocysteinase (AHC), EC 3.3.1.1
   S-Adenosyl-L-homocysteine + H2O ⇌ Adenosine + L-homocysteine  (cytosol)
   Genes: ERR2230137.contigs.RAST.CDS.2460

2. O-Acetyl-L-homoserine acetate-lyase (AHSERL3), EC 2.5.1.49
   O-Acetyl-L-homoserine + Reduced thioredoxin + thiosulfate(2-) ⇌ Acetate + H+ + L-homocysteine + Sulfite + Oxidized thioredoxin  (cytosol)
   Genes: ERR2230137.contigs.RAST.CDS.1958 or ERR2230137.contigs.RAST.CDS.3302 or ERR2230137.contigs.RAST.CDS.4308

3. cysteine synthase (Thiosulfate) (CYSS3r), EC 2.5.1.47
   O-Acetyl-L-serine + Reduced thioredoxin + thiosulfate(2-) ⇌ Acetate + L-cysteine + H+ + Sulfite + Oxidized thioredoxin  (cytosol)
   Genes: ERR2230137.contigs.RAST.CDS.2068 or ERR2230137.contigs.RAST.CDS.346

4. Cysteine Desulfhydrase (CYSDS), EC 4.4.1.1
   L-cysteine + H2O → Hydrogen sulfide + Ammonium + Pyruvate  (cytosol)
   Genes: ERR2230137.contigs.RAST.CDS.1959 or ERR2230137.contigs.RAST.CDS.4085

5. O-acetylhomoserine (thiol)-lyase (AHSERL2), EC 2.5.1.49
   O-Acetyl-L-homoserine + Hydrogen sulfide → Acetate + H+ + L-homocysteine  (cytosol)
   Genes: ERR2230137.contigs.RAST.CDS.3302 or ERR2230137.contigs.RAST.CDS.1958 or ERR2230137.contigs.RAST.CDS.4308

6. 5-MethyltetrahydrofolateL-homocysteine S-methyltransferase (METSr), EC 2.1.1.13
   5-Methyltetrahydrofolate + L-homocysteine ⇌ H+ + L-methionine + 5,6,7,8-Tetrahydrofolate  (cytosol)
   Genes: (ERR2230137.contigs.RAST.CDS.1761 or ERR2230137.contigs.RAST.CDS.1686) or (ERR2230137.contigs.RAST.CDS.3172 or ERR2230137.contigs.RAST.CDS.675)

7. Methionine Adenosyltransferase (METAT), EC 2.5.1.6
   ATP + H2O + L-methionine → S-Adenosyl-L-methionine + phosphate + Diphosphate  (cytosol)
   Genes: ERR2230137.contigs.RAST.CDS.2136

8. L-methionine-S-oxide reductase, reversible (METSOXR1r), EC 1.8.4.13, 1.8.4.14
   L-Methionine Sulfoxide + Reduced thioredoxin ⇌ H2O + L-methionine + Oxidized thioredoxin  (cytosol)
   Genes: ERR2230137.contigs.RAST.CDS.3332

9. cysteine synthase (CYSS), EC 2.5.1.47
   O-Acetyl-L-serine + Hydrogen sulfide → Acetate + L-cysteine + H+  (cytosol)
   Genes: ERR2230137.contigs.RAST.CDS.346 or ERR2230137.contigs.RAST.CDS.2068

10. O-succinylhomoserine lyase (H2S), irreversible (SHSL2), EC 4.2.99.9
   Hydrogen sulfide + O-Succinyl-L-homoserine → H+ + L-homocysteine + Succinate  (cytosol)
   Genes: ERR2230137.contigs.RAST.CDS.4308 or ERR2230137.contigs.RAST.CDS.3302 or ERR2230137.contigs.RAST.CDS.1958

11. S-adenosylhomocysteine nucleosidase reversible (AHCYSNS_r), EC 3.2.2.9
   S-Adenosyl-L-homocysteine + H2O ⇌ Adenine + S-Ribosyl-L-homocysteine  (cytosol)
   Genes: ERR2230137.contigs.RAST.CDS.3357 and ERR2230137.contigs.RAST.CDS.3357

12. cystathionine b-lyase (CYSTL), EC 4.4.1.8
   L-cystathionine + H2O → L-homocysteine + Ammonium + Pyruvate  (cytosol)
   Genes: ERR2230137.contigs.RAST.CDS.1959 or ERR2230137.contigs.RAST.CDS.4085

13. homoserine O-succinyltransferase (HSST), EC 2.3.1.46
   L-homoserine + Succinyl-CoA → CoA + O-Succinyl-L-homoserine  (cytosol)
   Genes: ERR2230137.contigs.RAST.CDS.2867

14. Serine acetyltransferase (EC 2.3.1.30) (SERATi)
   Acetyl-CoA + L-serine → O-Acetyl-L-serine + CoA  (cytosol)
   Genes: ERR2230137.contigs.RAST.CDS.603 or ERR2230137.contigs.RAST.CDS.195

15. L-Serine Ammonia-Lyase Ec:4.3.1.17 (r0060)
   L-serine → Ammonium + Pyruvate  (cytosol)
   Genes: ERR2230137.contigs.RAST.CDS.4380 and ERR2230137.contigs.RAST.CDS.4380